A KEGG organism pathway
Organism: Streptococcus pneumoniae INV200 (serotype 14) (Prokaryotes > Bacteria > Bacilli > Streptococcus)
Projected from a reference pathway through KEGG orthologs, so not all of it need apply to this organism.

Reaction sequence 1:
Step 1: GTP => 2,5-Diamino-6-(5-phospho-D-ribosylamino)pyrimidin-4(3H)-one. GTP + 4 H2O <=> Formate + 2,5-Diamino-6-(5-phospho-D-ribosylamino)pyrimidin-4(3H)-one + 2 Orthophosphate (R00425, EC 3.5.4.25). Catalysed by 3,4-dihydroxy 2-butanone 4-phosphate synthase / GTP cyclohydrolase II: ribA (SPNINV200_01660).
Step 2: 2,5-Diamino-6-(5-phospho-D-ribosylamino)pyrimidin-4(3H)-one => 5-Amino-6-(5'-phosphoribosylamino)uracil. 2,5-Diamino-6-(5-phospho-D-ribosylamino)pyrimidin-4(3H)-one + H2O <=> 5-Amino-6-(5'-phosphoribosylamino)uracil + Ammonia (R03459, EC 3.5.4.26). Catalysed by diaminohydroxyphosphoribosylaminopyrimidine deaminase / 5-amino-6-(5-phosphoribosylamino)uracil reductase: ribD (SPNINV200_01680).
Step 3: 5-Amino-6-(5'-phosphoribosylamino)uracil => 5-Amino-6-(5'-phospho-D-ribitylamino)uracil. 5-Amino-6-(5'-phospho-D-ribitylamino)uracil + NADP+ <=> 5-Amino-6-(5'-phosphoribosylamino)uracil + NADPH + H+ (R03458, EC 1.1.1.193). Catalysed by diaminohydroxyphosphoribosylaminopyrimidine deaminase / 5-amino-6-(5-phosphoribosylamino)uracil reductase: ribD.
Step 4: 5-Amino-6-(5'-phospho-D-ribitylamino)uracil => 5-Amino-6-(1-D-ribitylamino)uracil. 5-Amino-6-(5'-phospho-D-ribitylamino)uracil + H2O <=> 5-Amino-6-(1-D-ribitylamino)uracil + Orthophosphate (R07280, EC 3.1.3.104). Catalysed by 5-amino-6-(5-phospho-D-ribitylamino)uracil phosphatase: SPNINV200_02680.
Step 5: New starting compound: D-Ribulose 5-phosphate => L-3,4-Dihydroxybutan-2-one 4-phosphate. D-Ribulose 5-phosphate <=> L-3,4-Dihydroxybutan-2-one 4-phosphate + Formate (R07281, EC 4.1.99.12). Catalysed by 3,4-dihydroxy 2-butanone 4-phosphate synthase / GTP cyclohydrolase II: ribA.
Step 6: 5-Amino-6-(1-D-ribitylamino)uracil + L-3,4-Dihydroxybutan-2-one 4-phosphate => 6,7-Dimethyl-8-(D-ribityl)lumazine. 5-Amino-6-(1-D-ribitylamino)uracil + L-3,4-Dihydroxybutan-2-one 4-phosphate <=> 6,7-Dimethyl-8-(D-ribityl)lumazine + 2 H2O + Orthophosphate (R04457, EC 2.5.1.78). Catalysed by 6,7-dimethyl-8-ribityllumazine synthase: ribH (SPNINV200_01650).
Step 7: 6,7-Dimethyl-8-(D-ribityl)lumazine => Riboflavin. 2 6,7-Dimethyl-8-(D-ribityl)lumazine <=> Riboflavin + 5-Amino-6-(1-D-ribitylamino)uracil (R00066, EC 2.5.1.9). Catalysed by riboflavin synthase: ribE (SPNINV200_01670).
Step 8: Riboflavin => FMN. ATP + Riboflavin <=> ADP + FMN (R00549, EC 2.7.1.26). Catalysed by riboflavin kinase / FMN adenylyltransferase: ribC (SPNINV200_10970).
Step 9: FMN => FAD. ATP + FMN <=> Diphosphate + FAD (R00161, EC 2.7.7.2). Catalysed by riboflavin kinase / FMN adenylyltransferase: ribC.

Further reactions:
Dimethylallyl diphosphate => Dimethylallyl phosphate. Dimethylallyl diphosphate + H2O <=> Dimethylallyl phosphate + Orthophosphate (R12896, EC 3.6.1.-). Catalysed by ADP-ribose diphosphatase: SPNINV200_09090.
Prenol => Dimethylallyl phosphate. Prenol + ATP <=> Dimethylallyl phosphate + ADP (R12897, EC 2.7.1.-). Catalysed by hydroxyethylthiazole kinase: thiM (SPNINV200_06320), SPNINV200_06390.

Compounds on the reference map, across all species:
FAD; GTP; FMN; D-Ribulose 5-phosphate; Dimethylallyl diphosphate; Riboflavin; Ribitol; Reduced riboflavin; 5-Amino-6-(5'-phosphoribosylamino)uracil; 2,5-Diamino-6-(5-phospho-D-ribosylamino)pyrimidin-4(3H)-one; FADH2; Prenol; Lumichrome; Reduced FMN; Dimethylbenzimidazole; 6,7-Dimethyl-8-(D-ribityl)lumazine; 5-Amino-6-(5'-phospho-D-ribitylamino)uracil; 5-Amino-6-(1-D-ribitylamino)uracil; 7-Hydroxy-6-methyl-8-ribityllumazine; L-3,4-Dihydroxybutan-2-one 4-phosphate; 2-Amino-5-formylamino-6-(5-phospho-D-ribosylamino)pyrimidin-4(3H)-one; 2,5-Diamino-6-(5-phospho-D-ribitylamino)pyrimidin-4(3H)-one; Dimethylallyl phosphate; Prenylated FMNH2

This pathway is Riboflavin metabolism - Streptococcus pneumoniae INV200 (serotype 14).
KEGG pathway snv00740
Class: Metabolism > Metabolism of cofactors and vitamins

Modules complete in this genome:
Riboflavin biosynthesis, plants and bacteria, GTP => riboflavin/FMN/FAD (M00125)

Related pathways:
Pentose phosphate pathway; Pentose and glucuronate interconversions; Purine metabolism; Porphyrin metabolism; Terpenoid backbone biosynthesis
